Pathway: Folate biosynthesis - Solibacillus sp. R5-41
KEGG pathway sob00790
Organism: Solibacillus sp. R5-41 (Prokaryotes > Bacteria > Bacilli > Solibacillus)
Projected from a reference pathway through KEGG orthologs, so not all of it need apply to this organism.
Class: Metabolism > Metabolism of cofactors and vitamins

[Tetrahydrofolate biosynthesis, GTP => THF (module M00126, complete in this genome)]
(1) GTP => Formamidopyrimidine nucleoside triphosphate. GTP + H2O <=> Formamidopyrimidine nucleoside triphosphate (R00428, EC 3.5.4.16). Catalysed by GTP cyclohydrolase IA: folE (CSE16_05885).
(2) Formamidopyrimidine nucleoside triphosphate => 2,5-Diaminopyrimidine nucleoside triphosphate. Formamidopyrimidine nucleoside triphosphate + H2O <=> 2,5-Diaminopyrimidine nucleoside triphosphate + Formate (R05046, EC 3.5.4.16). Catalysed by GTP cyclohydrolase IA: folE.
(3) 2,5-Diaminopyrimidine nucleoside triphosphate <=> 2,5-Diamino-6-(5'-triphosphoryl-3',4'-trihydroxy-2'-oxopentyl)-amino-4-oxopyrimidine (R05048, EC 3.5.4.16). Catalysed by GTP cyclohydrolase IA: folE.
(4) 2,5-Diamino-6-(5'-triphosphoryl-3',4'-trihydroxy-2'-oxopentyl)-amino-4-oxopyrimidine => 7,8-Dihydroneopterin 3'-triphosphate. 7,8-Dihydroneopterin 3'-triphosphate + H2O <=> 2,5-Diamino-6-(5'-triphosphoryl-3',4'-trihydroxy-2'-oxopentyl)-amino-4-oxopyrimidine (R04639, EC 3.5.4.16). Catalysed by GTP cyclohydrolase IA: folE.
(5) 7,8-Dihydroneopterin 3'-triphosphate => Dihydroneopterin phosphate. Reaction R04638. No gene is listed for this step.
(6) Dihydroneopterin phosphate => 7,8-Dihydroneopterin. Reaction R04621. No gene is listed for this step.
- Alternative to steps 5-6: 7,8-Dihydroneopterin 3'-triphosphate => 7,8-Dihydroneopterin. 7,8-Dihydroneopterin 3'-triphosphate + 3 H2O <=> 7,8-Dihydroneopterin + 3 Orthophosphate (R04620, EC 3.1.3.1). Catalysed by alkaline phosphatase: CSE16_15115.
(7) 7,8-Dihydroneopterin => 6-(Hydroxymethyl)-7,8-dihydropterin. 7,8-Dihydroneopterin <=> Glycolaldehyde + 6-(Hydroxymethyl)-7,8-dihydropterin (R03504, EC 4.1.2.25). Catalysed by 7,8-dihydroneopterin aldolase/epimerase/oxygenase: folB (CSE16_00440).
(8) 6-(Hydroxymethyl)-7,8-dihydropterin => 6-Hydroxymethyl-7,8-dihydropterin diphosphate. ATP + 6-(Hydroxymethyl)-7,8-dihydropterin <=> AMP + 6-Hydroxymethyl-7,8-dihydropterin diphosphate (R03503, EC 2.7.6.3). Catalysed by 2-amino-4-hydroxy-6-hydroxymethyldihydropteridine diphosphokinase: folK (CSE16_00445).
(9) From the product of step 7: 6-(Hydroxymethyl)-7,8-dihydropterin => Dihydropteroate. 6-(Hydroxymethyl)-7,8-dihydropterin + 4-Aminobenzoate <=> Dihydropteroate + H2O (R03066, EC 2.5.1.15). Catalysed by dihydropteroate synthase: folP (CSE16_00435).
(10) From the product of step 8: 6-Hydroxymethyl-7,8-dihydropterin diphosphate => Dihydropteroate. 6-Hydroxymethyl-7,8-dihydropterin diphosphate + 4-Aminobenzoate <=> Diphosphate + Dihydropteroate (R03067, EC 2.5.1.15). Catalysed by dihydropteroate synthase: folP.
(11) Dihydropteroate => Dihydrofolate. ATP + Dihydropteroate + L-Glutamate <=> ADP + Orthophosphate + Dihydrofolate (R02237, EC 6.3.2.12, 6.3.2.17). Catalysed by dihydrofolate synthase / folylpolyglutamate synthase: CSE16_15125, CSE16_15130.
(12) Dihydrofolate <=> Tetrahydrofolate. Tetrahydrofolate + NAD+ <=> Dihydrofolate + NADH + H+ (R00936, EC 1.5.1.3). Catalysed by dihydrofolate reductase: CSE16_08535. Alternatively: Tetrahydrofolate + NADP+ <=> Dihydrofolate + NADPH + H+ (R00939, EC 1.5.1.3). Catalysed by dihydrofolate reductase: CSE16_08535.

[PreQ1 biosynthesis, GTP => 7-Aminomethyl-7-deazaguanine (module M00988, partly present)]
(1) GTP => Formamidopyrimidine nucleoside triphosphate. Reaction R00428 (folE), as in step 1 of module M00126.
(2) Formamidopyrimidine nucleoside triphosphate => 2,5-Diaminopyrimidine nucleoside triphosphate. Reaction R05046 (folE), as in step 2 of module M00126.
(3) 2,5-Diaminopyrimidine nucleoside triphosphate => 2,5-Diamino-6-(5'-triphosphoryl-3',4'-trihydroxy-2'-oxopentyl)-amino-4-oxopyrimidine. Reaction R05048 (folE), as in step 3 of module M00126.
(4) 2,5-Diamino-6-(5'-triphosphoryl-3',4'-trihydroxy-2'-oxopentyl)-amino-4-oxopyrimidine => 7,8-Dihydroneopterin 3'-triphosphate. Reaction R04639 (folE), as in step 4 of module M00126.
(5) 7,8-Dihydroneopterin 3'-triphosphate => 6-Carboxy-5,6,7,8-tetrahydropterin. Reaction R09959. No gene is listed for this step.
(6) 6-Carboxy-5,6,7,8-tetrahydropterin => 7-Carboxy-7-carbaguanine. Reaction R10002. No gene is listed for this step.
(7) 7-Carboxy-7-carbaguanine => 7-Cyano-7-carbaguanine. 2 ATP + Ammonia + 7-Carboxy-7-carbaguanine <=> 2 AMP + 2 Diphosphate + 7-Cyano-7-carbaguanine (R09978, EC 6.3.4.20). Catalysed by 7-cyano-7-deazaguanine synthase: queC (CSE16_20915).
(8) 7-Cyano-7-carbaguanine => 7-Aminomethyl-7-carbaguanine. 7-Aminomethyl-7-carbaguanine + 2 NADP+ <=> 7-Cyano-7-carbaguanine + 2 NADPH + 2 H+ (R07605, EC 1.7.1.13). Catalysed by 7-cyano-7-deazaguanine reductase: CSE16_20920.

[Further reactions]
- GTP => 2,5-Diamino-6-(5-phospho-D-ribosylamino)pyrimidin-4(3H)-one. GTP + 4 H2O <=> Formate + 2,5-Diamino-6-(5-phospho-D-ribosylamino)pyrimidin-4(3H)-one + 2 Orthophosphate (R00425, EC 3.5.4.25). Catalysed by GTP cyclohydrolase II: CSE16_10415; 3,4-dihydroxy 2-butanone 4-phosphate synthase / GTP cyclohydrolase II: ribB (CSE16_11640).
- 7,8-Dihydroneopterin => 7,8-Dihydroxanthopterin. 7,8-Dihydroneopterin + Oxygen <=> 7,8-Dihydroxanthopterin + Formate + Glycolaldehyde (R11037, EC 1.13.11.81). Catalysed by 7,8-dihydroneopterin aldolase/epimerase/oxygenase: folB.
- 7,8-Dihydroneopterin <=> 7,8-Dihydromonapterin (R11073, EC 5.1.99.8). Catalysed by 7,8-dihydroneopterin aldolase/epimerase/oxygenase: folB.
- Dihydrofolate <=> Folate. Dihydrofolate + NAD+ <=> Folate + NADH + H+ (R02235, EC 1.5.1.3). Catalysed by dihydrofolate reductase: CSE16_08535.
- Folate => Tetrahydrofolate. Tetrahydrofolate + 2 NAD+ <=> Folate + 2 NADH + 2 H+ (R00937, EC 1.5.1.3). Catalysed by dihydrofolate reductase: CSE16_08535.
- Tetrahydrofolate <=> THF-L-glutamate. ATP + Tetrahydrofolate + L-Glutamate <=> ADP + Orthophosphate + THF-L-glutamate (R00942, EC 6.3.2.17). Catalysed by dihydrofolate synthase / folylpolyglutamate synthase: CSE16_15125, CSE16_15130.
- Folate => Tetrahydrofolate. Tetrahydrofolate + 2 NADP+ <=> Folate + 2 NADPH + 2 H+ (R00940, EC 1.5.1.3). Catalysed by dihydrofolate reductase: CSE16_08535.
- Dihydrofolate <=> Folate. Dihydrofolate + NADP+ <=> Folate + NADPH + H+ (R02236, EC 1.5.1.3). Catalysed by dihydrofolate reductase: CSE16_08535.
- 7,8-Dihydrobiopterin => Tetrahydrobiopterin. Tetrahydrobiopterin + NADP+ <=> 7,8-Dihydrobiopterin + NADPH + H+ (R11765, EC 1.5.1.3). Catalysed by dihydrofolate reductase: CSE16_08535.
- 4-Amino-4-deoxychorismate => 4-Aminobenzoate. 4-Amino-4-deoxychorismate <=> 4-Aminobenzoate + Pyruvate (R05553, EC 4.1.3.38). Catalysed by 4-amino-4-deoxychorismate lyase: CSE16_00430.
- Chorismate => 4-Amino-4-deoxychorismate. Chorismate + 2 L-Glutamine + H2O <=> 4-Amino-4-deoxychorismate + 2 L-Glutamate + Ammonia (R12939, EC 2.6.1.123). Catalysed by 4-amino-4-deoxychorismate synthase (2-amino-4-deoxychorismate-forming) component II: CSE16_00425; 4-amino-4-deoxychorismate synthase (2-amino-4-deoxychorismate-forming) component I: CSE16_00420.
- THF-polyglutamate <=> THF-polyglutamate. ATP + THF-polyglutamate(n) + L-Glutamate <=> ADP + Orthophosphate + THF-polyglutamate(n+1) (R04241, EC 6.3.2.17). Catalysed by dihydrofolate synthase / folylpolyglutamate synthase: CSE16_15125, CSE16_15130.

[Modules complete in this genome]
- Tetrahydrofolate biosynthesis, GTP => THF (M00126)
